Tricarboxylic acid cycle in Paractinoplanes brasiliensis

Class: Carbohydrate metabolism. Proteins placed by automatic annotation (unreviewed entries).

Sub-pathway: (S)-malate from fumarate
Step 1 of 1: fumarate hydratase (EC 4.2.1.2). Genes: fumC (C8E87_3626, A0A4R6JWC9)
  (S)-malate = fumarate + H2O [RHEA:12460]

Sub-pathway: isocitrate from oxaloacetate
Step 1 of 2: citrate synthase (unknown stereospecificity) (EC 2.3.3.16); citrate (Si)-synthase (EC 2.3.3.1). Genes: C8E87_6224 (A0A4R6K2A8)
  oxaloacetate + acetyl-CoA + H2O = citrate + CoA + H(+) [RHEA:16845]
Step 2 of 2: aconitate hydratase (EC 4.2.1.3). Genes: C8E87_1177 (A0A4R6JRK7)
  citrate = D-threo-isocitrate [RHEA:10336]

Sub-pathway: succinyl-CoA from 2-oxoglutarate (dehydrogenase route)
Step 1 of 1: dihydrolipoyllysine-residue succinyltransferase (EC 2.3.1.61); oxoglutarate dehydrogenase (succinyl-transferring) (EC 1.2.4.2). Genes: C8E87_4129 (A0A4R6JZY1)
  N(6)-[(R)-dihydrolipoyl]-L-lysyl-[protein] + succinyl-CoA = N(6)-[(R)-S(8)-succinyldihydrolipoyl]-L-lysyl-[protein] + CoA [RHEA:15213]
  N(6)-[(R)-lipoyl]-L-lysyl-[protein] + 2-oxoglutarate + H(+) = N(6)-[(R)-S(8)-succinyldihydrolipoyl]-L-lysyl-[protein] + CO2 [RHEA:12188]

Sub-pathway: succinate from succinyl-CoA (ligase route)
Step 1 of 1: succinate--CoA ligase (ADP-forming) (EC 6.2.1.5); succinate--CoA ligase (GDP-forming) (EC 6.2.1.4). Genes: sucD (C8E87_2354, A0A4R6JQ55), sucC (C8E87_2355, A0A4R6JQB4)
  succinate + ATP + CoA = succinyl-CoA + ADP + phosphate [RHEA:17661]
  GTP + succinate + CoA = succinyl-CoA + GDP + phosphate [RHEA:22120]

Not placed at a step:
Other members. Genes: C8E87_7329 (A0A4R6J8G6), C8E87_7331 (A0A4R6J8H8), C8E87_2792 (A0A4R6JSP2), C8E87_1748 (A0A4R6JSX5)
